Chorismate biosynthesis in Actinomadura hallensis

Class: Metabolic intermediate biosynthesis. Proteins placed by automatic annotation (unreviewed entries).

Sub-pathway: chorismate from D-erythrose 4-phosphate and phosphoenolpyruvate
Step 1 of 7: 3-deoxy-7-phosphoheptulonate synthase (EC 2.5.1.54). Genes: FHX41_2529 (A0A543IE41)
  D-erythrose 4-phosphate + phosphoenolpyruvate + H2O = 7-phospho-2-dehydro-3-deoxy-D-arabino-heptonate + phosphate [RHEA:14717]
Step 2 of 7: 3-dehydroquinate synthase (EC 4.2.3.4). Genes: aroB (FHX41_3744, A0A543IHG8)
  7-phospho-2-dehydro-3-deoxy-D-arabino-heptonate = 3-dehydroquinate + phosphate [RHEA:21968]
Step 3 of 7: 3-dehydroquinate dehydratase (EC 4.2.1.10). Genes: aroQ (FHX41_3743, A0A543IHH1)
  3-dehydroquinate = 3-dehydroshikimate + H2O [RHEA:21096]
Step 5 of 7: shikimate kinase (EC 2.7.1.71). Genes: aroK (FHX41_3745, A0A543IHJ6)
  shikimate + ATP = 3-phosphoshikimate + ADP + H(+) [RHEA:13121]
Step 6 of 7: 3-phosphoshikimate 1-carboxyvinyltransferase (EC 2.5.1.19). Genes: aroA (FHX41_4542, A0A543IJQ9)
  3-phosphoshikimate + phosphoenolpyruvate = 5-O-(1-carboxyvinyl)-3-phosphoshikimate + phosphate [RHEA:21256]
Step 7 of 7: chorismate synthase (EC 4.2.3.5). Genes: aroC (FHX41_3746, A0A543IHH7)
  5-O-(1-carboxyvinyl)-3-phosphoshikimate = chorismate + phosphate [RHEA:21020]
